# Thhalv10019007m.g targets

Organism: Eutrema salsugineum
Source: PlantRegMap
Method: promoter motif matches that lie in conserved elements or pass the FunTFBS conservation filter

Targets with a functional binding site (FunTFBS) (9):
Thhalv10000077m.g Thhalv10018581m.g Thhalv10006165m.g Thhalv10000690m.g Thhalv10012597m.g Thhalv10013803m.g Thhalv10017770m.g Thhalv10014990m.g Thhalv10014140m.g

Targets with a motif in a conserved element (158):
Thhalv10021140m.g, Thhalv10023482m.g, Thhalv10004495m.g, Thhalv10024858m.g, Thhalv10022392m.g, Thhalv10014723m.g, Thhalv10018557m.g, Thhalv10014610m.g, Thhalv10009956m.g, Thhalv10010679m.g, Thhalv10009532m.g, Thhalv10002553m.g, Thhalv10006846m.g, Thhalv10021121m.g, Thhalv10006001m.g, Thhalv10023636m.g, Thhalv10011340m.g, Thhalv10007967m.g, Thhalv10009347m.g, Thhalv10024669m.g, Thhalv10016422m.g, Thhalv10023650m.g, Thhalv10018318m.g, Thhalv10015746m.g, Thhalv10020350m.g,
Thhalv10025374m.g, Thhalv10004831m.g, Thhalv10024553m.g, Thhalv10025252m.g, Thhalv10023559m.g, Thhalv10004539m.g, Thhalv10013006m.g, Thhalv10024585m.g, Thhalv10011546m.g, Thhalv10000300m.g, Thhalv10029178m.g, Thhalv10020966m.g, Thhalv10024080m.g, Thhalv10027489m.g, Thhalv10009230m.g, Thhalv10013555m.g, Thhalv10021940m.g, Thhalv10004987m.g, Thhalv10018969m.g, Thhalv10027405m.g, Thhalv10016316m.g, Thhalv10002026m.g, Thhalv10008397m.g, Thhalv10023290m.g, Thhalv10012546m.g,
Thhalv10016412m.g, Thhalv10009416m.g, Thhalv10022749m.g, Thhalv10021951m.g, Thhalv10010267m.g, Thhalv10011359m.g, Thhalv10005093m.g, Thhalv10025341m.g, Thhalv10019903m.g, Thhalv10021813m.g, Thhalv10021080m.g, Thhalv10029025m.g, Thhalv10006361m.g, Thhalv10024712m.g, Thhalv10003042m.g, Thhalv10019250m.g, Thhalv10008967m.g, Thhalv10019841m.g, Thhalv10011764m.g, Thhalv10014703m.g, Thhalv10025971m.g, Thhalv10017256m.g, Thhalv10014792m.g, Thhalv10026226m.g, Thhalv10009533m.g,
Thhalv10009270m.g, Thhalv10013982m.g, Thhalv10014407m.g, Thhalv10013112m.g, Thhalv10013725m.g, Thhalv10023701m.g, Thhalv10005237m.g, Thhalv10005828m.g, Thhalv10006867m.g, Thhalv10025733m.g, Thhalv10017999m.g, Thhalv10006348m.g, Thhalv10024815m.g, Thhalv10019687m.g, Thhalv10023841m.g, Thhalv10013072m.g, Thhalv10024357m.g, Thhalv10023626m.g, Thhalv10017461m.g, Thhalv10020143m.g, Thhalv10003599m.g, Thhalv10000372m.g, Thhalv10005258m.g, Thhalv10006834m.g, Thhalv10025178m.g,
Thhalv10008744m.g, Thhalv10012524m.g, Thhalv10007482m.g, Thhalv10029464m.g, Thhalv10001621m.g, Thhalv10008770m.g, Thhalv10002616m.g, Thhalv10026069m.g, Thhalv10013111m.g, Thhalv10010721m.g, Thhalv10005016m.g, Thhalv10025226m.g, Thhalv10020977m.g, Thhalv10017362m.g, Thhalv10024562m.g, Thhalv10018711m.g, Thhalv10019225m.g, Thhalv10005462m.g, Thhalv10005005m.g, Thhalv10018960m.g, Thhalv10019020m.g, Thhalv10001605m.g, Thhalv10019294m.g, Thhalv10026518m.g, Thhalv10006294m.g,
Thhalv10026098m.g, Thhalv10024879m.g, Thhalv10005607m.g, Thhalv10009156m.g, Thhalv10004419m.g, Thhalv10014495m.g, Thhalv10011116m.g, Thhalv10010779m.g, Thhalv10003965m.g, Thhalv10029065m.g, Thhalv10022892m.g, Thhalv10004513m.g, Thhalv10015873m.g, Thhalv10014460m.g, Thhalv10013531m.g, Thhalv10008123m.g, Thhalv10017400m.g, Thhalv10008616m.g, Thhalv10012527m.g, Thhalv10013193m.g, Thhalv10024997m.g, Thhalv10005895m.g, Thhalv10011883m.g, Thhalv10026738m.g, Thhalv10024185m.g,
Thhalv10016532m.g, Thhalv10023162m.g, Thhalv10001325m.g, Thhalv10008268m.g, Thhalv10004634m.g, Thhalv10028350m.g, Thhalv10019142m.g, Thhalv10026165m.g
